Organism: Hoeflea marina. Proteins placed by automatic annotation (unreviewed entries).

Sub-pathway: FMN from riboflavin (ATP route)
Step 1 of 1: riboflavin kinase (EC 2.7.1.26); FAD synthase (EC 2.7.7.2). Genes: DFR52_102261 (A0A317PNH6)
  riboflavin + ATP = FMN + ADP + H(+) [RHEA:14357]
  FMN + ATP + H(+) = FAD + diphosphate [RHEA:17237]

Pathway: FMN biosynthesis (cofactor biosynthesis) in Hoeflea marina.
